pyrimidine deoxyribonucleotides de novo biosynthesis I

Organism: Kalanchoe fedtschenkoi
Source: KfedtschenkoiCyc enzyme list, placed on PMN pathways by enzyme name (computationally predicted pathway/genome database)

Steps:
1. UDP + a reduced thioredoxin => dUDP + an oxidized thioredoxin + H2O (EC 1.17.4.1; UDPREDUCT-RXN)
   enzyme: ribonucleoside-diphosphate reductase, encoded by Kaladp0026s0117, Kaladp0043s0219, Kaladp0131s0011, Kaladp0058s0307
2. ATP + dUDP => ADP + dUTP (EC 2.7.4.6; DUDPKIN-RXN)
   no enzyme is linked to this step in the database
3. dUTP + H2O => H+ + dUMP + diphosphate (EC 3.6.1.23, 3.6.1.9; DUTP-PYROP-RXN)
   enzyme: dUTP diphosphatase, encoded by Kaladp0099s0025, Kaladp0048s0354
4. a 5,10-methylenetetrahydrofolate + dUMP => dTMP + a 7,8-dihydrofolate (EC 2.1.1.45; THYMIDYLATESYN-RXN)
   enzyme: thymidylate synthase, encoded by Kaladp0024s0960
5. ATP + dTMP => ADP + dTDP (EC 2.7.4.12, 2.7.4.13, 2.7.4.9; DTMPKI-RXN)
   enzyme: dTMP kinase, encoded by Kaladp0068s0273, Kaladp0131s0029, Kaladp0061s0004, Kaladp0058s0313
6. ATP + dTDP => ADP + dTTP (EC 2.7.4.6; DTDPKIN-RXN)
   no enzyme is linked to this step in the database
7. H2O + CTP => H+ + phosphate + CDP (EC 3.6.1.15; RXN-12195)
   no enzyme is linked to this step in the database
8. CDP + a reduced thioredoxin => dCDP + an oxidized thioredoxin + H2O (EC 1.17.4.1; CDPREDUCT-RXN)
   enzyme: ribonucleoside-diphosphate reductase, encoded by Kaladp0026s0117, Kaladp0043s0219, Kaladp0131s0011, Kaladp0058s0307
9. ATP + dCDP => ADP + dCTP (EC 2.7.4.6; DCDPKIN-RXN)
   no enzyme is linked to this step in the database

Genes (11): Kaladp0026s0117, Kaladp0043s0219, Kaladp0131s0011, Kaladp0058s0307, Kaladp0099s0025, Kaladp0048s0354, Kaladp0024s0960, Kaladp0068s0273, Kaladp0131s0029, Kaladp0061s0004, Kaladp0058s0313

Identifier: PWY-7184
Pathway class: Metabolic Clusters; Pyrimidine Deoxyribonucleotide De Novo Biosynthesis
Part of: superpathway of pyrimidine deoxyribonucleotides de novo biosynthesis; superpathway of pyrimidine deoxyribonucleotides de novo biosynthesis (E. coli)
Evidence in the reference record: experimental

Summary (from the reference record of this pathway):
General Background Pyrimidine and purine nucleoside triphosphates are the activated precursors of DNA and RNA. The pyrimidine deoxyribonucleoside triphosphates dCTP and dTTP are incorporated into DNA while the ribonucleoside triphosphates CTP and UTP are incorporated into RNA. In addition, their diphosphates form activated derivatives of other molecules, such as UDP-α-D-glucose, CMP-3-deoxy-β-D-manno-octulosonate and dTDP-α-D-fucopyranose, for use in biosynthesis of polysaccharides, glycoproteins and phospholipids [PMID 9576794, 12369616, 16024685, 16669783]. In addition to de novo biosynthesis, salvage pathways reutilize exogenous free bases and nucleosides and some of the resulting pyrimidine nucleotides can enter the de novo biosynthesis pathways (see pyrimidine ribonucleosides salvage I, pyrimidine nucleobases salvage I and pyrimidine deoxyribonucleosides salvage). The de novo biosynthetic pathways consume relatively large amounts of high energy phosphate and reducing power, and thus organisms prefer to use salvage pathways when possible. However, the de novo biosynthetic pathways are necessary when exogenous precursors are limiting. In order to conserve resources, the de novo pathways are regulated both by allosteric enzymes and at the gene expression level. These essential, evolutionarily conserved biosynthetic and salvage pathways are found in both prokaryotes and eukaryotes. About This Pathway The pathway shown here illustrates the most common route in which pyrimidine ribonucleotides (CDP and UDP) are converted to their corresponding deoxyribonucleotides, and the DNA-specific thymine deoxyribonucleoside triphosphate dTTP is formed. It is found in archaea, bacteria, fungi, plants and animals. Deoxyribonucleotides are synthesized by reduction of ribonucleotides at the C2' position, which in this pathway is catalyzed by the rate-limiting enzyme EC 1.17.4.1, ribonucleoside-diphosphate reductase. Since this enzyme, which plays a central role in DNA replication and repair, can only perform the reduction of nucleoside-diphosphates, the conversion of the product of de novo biosynthesis, UMP, to a deoxyuridine form requires phosphorylation to UDP followed by reduction to dUDP. Likewise, reduction of the first cytidine-nucleotide that is formed de novo, CTP, to a deoxycytidine form requires dephosphorylation to CDP followed by reduction to dCDP. Formation of the DNA-specific end product dTTP requires reductive methylation of dUMP to dTMP by 5,10-methylenetetrahydropteroyl mono-L-glutamate catalyzed by thymidylate synthase, EC 2.1.1.45 (some organisms have an alternative enzyme, as described in pyrimidine deoxyribonucleotides de novo biosynthesis III). The enzyme only accepts the mono-phosphorylated form dUMP. Thus, the first deoxyuridine nucleotide that is formed, dUDP, needs to be converted to the monophosphate form before it can be reduced/methylated. This is achieved in two steps - phosphorylation to dUTP, followed by the removal of a diphosphate group, resulting in dUMP. Once dTMP is formed, two phosphorylations follow to form dTTP. The first step is catalyzed by the highly specific thymidylate kinase, while the second step is catalyzed by the broad substrate range enzyme nucleoside diphosphate kinase. In organisms that contain the enzyme dCTP deaminase (EC 3.5.4.13"), a second route forms dUMP from dCDP (see pyrimidine deoxyribonucleotides de novo biosynthesis II).
